Protoporphyrin-IX biosynthesis in Hymenobacter gummosus

Class: Porphyrin-containing compound metabolism. Proteins placed by automatic annotation (unreviewed entries).

Sub-pathway: 5-aminolevulinate from L-glutamyl-tRNA(Glu)
Step 1 of 2: glutamyl-tRNA reductase (EC 1.2.1.70). Genes: hemA (EJV47_19165, A0A3S0QG72)
  (S)-4-amino-5-oxopentanoate + tRNA(Glu) + NADP(+) = L-glutamyl-tRNA(Glu) + NADPH + H(+) [RHEA:12344]
Step 2 of 2: glutamate-1-semialdehyde 2,1-aminomutase (EC 5.4.3.8). Genes: hemL (EJV47_04035, A0A431U6C3)
  (S)-4-amino-5-oxopentanoate = 5-aminolevulinate [RHEA:14265]

Sub-pathway: coproporphyrinogen-III from 5-aminolevulinate
Step 1 of 4: porphobilinogen synthase (EC 4.2.1.24). Genes: hemB (EJV47_19745, A0A3S0K2X9)
  2 5-aminolevulinate = porphobilinogen + 2 H2O + H(+) [RHEA:24064]
Step 4 of 4: uroporphyrinogen decarboxylase (EC 4.1.1.37). Genes: hemE (EJV47_22275, A0A431TXU8)
  uroporphyrinogen III + 4 H(+) = coproporphyrinogen III + 4 CO2 [RHEA:19865]
